Organism: Streptomyces afghaniensis 772. Proteins placed by automatic annotation (unreviewed entries).

Member: D-alanine--D-alanine ligase (EC 6.3.2.4). Genes: ddl (STAFG_1047, S4NU23)
  2 D-alanine + ATP = D-alanyl-D-alanine + ADP + phosphate + H(+) [RHEA:11224]
Member: UDP-N-acetylmuramate dehydrogenase (EC 1.3.1.98). Genes: murB (STAFG_6159, S4NEK7)
  UDP-N-acetyl-alpha-D-muramate + NADP(+) = UDP-N-acetyl-3-O-(1-carboxyvinyl)-alpha-D-glucosamine + NADPH + H(+) [RHEA:12248]
Member: UDP-N-acetylmuramoyl-L-alanine--D-glutamate ligase (EC 6.3.2.9). Genes: murD (STAFG_5585, S4ML55)
  UDP-N-acetyl-alpha-D-muramoyl-L-alanine + D-glutamate + ATP = UDP-N-acetyl-alpha-D-muramoyl-L-alanyl-D-glutamate + ADP + phosphate + H(+) [RHEA:16429]
Member: UDP-N-acetylglucosamine 1-carboxyvinyltransferase (EC 2.5.1.7). Genes: murA (STAFG_5670, S4MNV2)
  phosphoenolpyruvate + UDP-N-acetyl-alpha-D-glucosamine = UDP-N-acetyl-3-O-(1-carboxyvinyl)-alpha-D-glucosamine + phosphate [RHEA:18681]
Member: UDP-N-acetylmuramate--L-alanine ligase (EC 6.3.2.8). Genes: murC (STAFG_5006, S4MVW8)
  UDP-N-acetyl-alpha-D-muramate + L-alanine + ATP = UDP-N-acetyl-alpha-D-muramoyl-L-alanine + ADP + phosphate + H(+) [RHEA:23372]
Member: UDP-N-acetylmuramoyl-L-alanyl-D-glutamate--2,6-diaminopimelate ligase (EC 6.3.2.13). Genes: murE (STAFG_5588, S4NG66)
  UDP-N-acetyl-alpha-D-muramoyl-L-alanyl-D-glutamate + meso-2,6-diaminopimelate + ATP = UDP-N-acetyl-alpha-D-muramoyl-L-alanyl-gamma-D-glutamyl-meso-2,6-diaminopimelate + ADP + phosphate + H(+) [RHEA:23676]
Member: UDP-N-acetylmuramoyl-tripeptide--D-alanyl-D-alanine ligase (EC 6.3.2.10). Genes: murF (STAFG_5587, S4MCW3)
  D-alanyl-D-alanine + UDP-N-acetyl-alpha-D-muramoyl-L-alanyl-gamma-D-glutamyl-meso-2,6-diaminopimelate + ATP = UDP-N-acetyl-alpha-D-muramoyl-L-alanyl-gamma-D-glutamyl-meso-2,6-diaminopimeloyl-D-alanyl-D-alanine + ADP + phosphate + H(+) [RHEA:28374]
Member: phospho-N-acetylmuramoyl-pentapeptide-transferase (EC 2.7.8.13). Genes: mraY (STAFG_5586, S4MUK1)
  UDP-N-acetyl-alpha-D-muramoyl-L-alanyl-gamma-D-glutamyl-meso-2,6-diaminopimeloyl-D-alanyl-D-alanine + di-trans,octa-cis-undecaprenyl phosphate = di-trans,octa-cis-undecaprenyl diphospho-N-acetyl-alpha-D-muramoyl-L-alanyl-D-glutamyl-meso-2,6-diaminopimeloyl-D-alanyl-D-alanine + UMP [RHEA:28386]
Member: undecaprenyldiphospho-muramoylpentapeptide beta-N-acetylglucosaminyltransferase (EC 2.4.1.227). Genes: murG (STAFG_8732, S4MCS5)
  di-trans,octa-cis-undecaprenyl diphospho-N-acetyl-alpha-D-muramoyl-L-alanyl-D-glutamyl-meso-2,6-diaminopimeloyl-D-alanyl-D-alanine + UDP-N-acetyl-alpha-D-glucosamine = di-trans,octa-cis-undecaprenyl diphospho-[N-acetyl-alpha-D-glucosaminyl-(1->4)]-N-acetyl-alpha-D-muramoyl-L-alanyl-D-glutamyl-meso-2,6-diaminopimeloyl-D-alanyl-D-alanine + UDP + H(+) [RHEA:31227]
Member: lipid II isoglutaminyl synthase (glutamine-hydrolyzing) (EC 6.3.5.13); glutaminase (EC 3.5.1.2). Genes: gatD (STAFG_6526, S4NDQ3)
  beta-D-GlcNAc-(1->4)-Mur2Ac(oyl-L-Ala-gamma-D-Glu-L-Lys-D-Ala-D-Ala)-di-trans,octa-cis-undecaprenyl diphosphate + L-glutamine + ATP + H2O = beta-D-GlcNAc-(1->4)-Mur2Ac(oyl-L-Ala-D-isoglutaminyl-L-Lys-D-Ala-D-Ala)-di-trans,octa-cis-undecaprenyl diphosphate + L-glutamate + ADP + phosphate + H(+) [RHEA:57928]
  L-glutamine + H2O = L-glutamate + NH4(+) [RHEA:15889]
Member: lipid II isoglutaminyl synthase (glutamine-hydrolyzing) (EC 6.3.5.13). Genes: murT (STAFG_6525, S4MAK1)
  beta-D-GlcNAc-(1->4)-Mur2Ac(oyl-L-Ala-gamma-D-Glu-L-Lys-D-Ala-D-Ala)-di-trans,octa-cis-undecaprenyl diphosphate + L-glutamine + ATP + H2O = beta-D-GlcNAc-(1->4)-Mur2Ac(oyl-L-Ala-D-isoglutaminyl-L-Lys-D-Ala-D-Ala)-di-trans,octa-cis-undecaprenyl diphosphate + L-glutamate + ADP + phosphate + H(+) [RHEA:57928]
  beta-D-GlcNAc-(1->4)-Mur2Ac(oyl-L-Ala-gamma-D-Glu-L-Lys-D-Ala-D-Ala)-di-trans,octa-cis-undecaprenyl diphosphate + ATP = beta-D-GlcNAc-(1->4)-Mur2Ac(oyl-L-Ala-gamma-D-O-P-Glu-L-Lys-D-Ala-D-Ala)-di-trans,octa-cis-undecaprenyl diphosphate + ADP [RHEA:59488]
  beta-D-GlcNAc-(1->4)-Mur2Ac(oyl-L-Ala-gamma-D-O-P-Glu-L-Lys-D-Ala-D-Ala)-di-trans,octa-cis-undecaprenyl diphosphate + NH4(+) = beta-D-GlcNAc-(1->4)-Mur2Ac(oyl-L-Ala-D-isoglutaminyl-L-Lys-D-Ala-D-Ala)-di-trans,octa-cis-undecaprenyl diphosphate + phosphate + H(+) [RHEA:57932]
Other members. Genes: STAFG_5081 (S4MEF6), STAFG_4025 (S4MH64), STAFG_2223 (S4MMC0), STAFG_2041 (S4MY59), STAFG_1295 (S4MZM9), STAFG_3518 (S4MZN9), STAFG_2038 (S4N227), STAFG_8199 (S4NA57), STAFG_7420 (S4NBN3)

Pathway: peptidoglycan biosynthesis (cell wall biogenesis) in Streptomyces afghaniensis 772.
